# Vitamin B6 metabolism - Bartonella apis
KEGG pathway bapi00750
Organism: Bartonella apis (Prokaryotes > Bacteria > Alphaproteobacteria > Bartonella)
Projected from a reference pathway through KEGG orthologs, so not all of it need apply to this organism.
Class: Metabolism > Metabolism of cofactors and vitamins

[Pyridoxal phosphate biosynthesis, erythrose-4P => pyridoxal-P (module M00124, partly present)]
(1) D-Erythrose 4-phosphate <=> 4-Phospho-D-erythronate. Reaction R01825. No gene is listed for this step.
(2) 4-Phospho-D-erythronate <=> 2-Oxo-3-hydroxy-4-phosphobutanoate. Reaction R04210. No gene is listed for this step.
(3) 2-Oxo-3-hydroxy-4-phosphobutanoate <=> O-Phospho-4-hydroxy-L-threonine. O-Phospho-4-hydroxy-L-threonine + 2-Oxoglutarate <=> 2-Oxo-3-hydroxy-4-phosphobutanoate + L-Glutamate (R05085, EC 2.6.1.52). Catalysed by phosphoserine aminotransferase: BBC0122_021650.
(4) O-Phospho-4-hydroxy-L-threonine => 2-Amino-3-oxo-4-phosphonooxybutyrate. O-Phospho-4-hydroxy-L-threonine + NAD+ <=> 2-Amino-3-oxo-4-phosphonooxybutyrate + NADH + H+ (R05681, EC 1.1.1.262). Catalysed by 4-hydroxythreonine-4-phosphate dehydrogenase: BBC0122_008770.
(5) 2-Amino-3-oxo-4-phosphonooxybutyrate => 3-Amino-2-oxopropyl phosphate. 2-Amino-3-oxo-4-phosphonooxybutyrate <=> 3-Amino-2-oxopropyl phosphate + CO2 (R07406, EC 1.1.1.262). Catalysed by 4-hydroxythreonine-4-phosphate dehydrogenase: BBC0122_008770.
(6) 3-Amino-2-oxopropyl phosphate => Pyridoxine phosphate. 3-Amino-2-oxopropyl phosphate + 1-Deoxy-D-xylulose 5-phosphate <=> Pyridoxine phosphate + Orthophosphate + 2 H2O (R05838, EC 2.6.99.2). Catalysed by pyridoxine 5-phosphate synthase: BBC0122_015100.
(7) Pyridoxine phosphate => Pyridoxal phosphate. Pyridoxine phosphate + Oxygen <=> Hydrogen peroxide + Pyridoxal phosphate (R00278, EC 1.4.3.5). Catalysed by pyridoxamine 5'-phosphate oxidase: BBC0122_006980.

[Further reactions]
* O-Phospho-4-hydroxy-L-threonine => 4-Hydroxy-L-threonine. O-Phospho-4-hydroxy-L-threonine + H2O <=> 4-Hydroxy-L-threonine + Orthophosphate (R05086, EC 4.2.3.1). Catalysed by threonine synthase: BBC0122_007270.
* Pyridoxal => Pyridoxal phosphate. ATP + Pyridoxal <=> ADP + Pyridoxal phosphate (R00174, EC 2.7.1.35). Catalysed by pyridoxine kinase: BBC0122_023830.
* Pyridoxine <=> Pyridoxal. Pyridoxine + Oxygen <=> Pyridoxal + Hydrogen peroxide (R01711, EC 1.4.3.5). Catalysed by pyridoxamine 5'-phosphate oxidase: BBC0122_006980.
* Pyridoxine => Pyridoxine phosphate. ATP + Pyridoxine <=> ADP + Pyridoxine phosphate (R01909, EC 2.7.1.35). Catalysed by pyridoxine kinase: BBC0122_023830.
* Pyridoxamine phosphate => Pyridoxal phosphate. Pyridoxamine phosphate + H2O + Oxygen <=> Pyridoxal phosphate + Ammonia + Hydrogen peroxide (R00277, EC 1.4.3.5). Catalysed by pyridoxamine 5'-phosphate oxidase: BBC0122_006980.
* Pyridoxamine <=> Pyridoxal. Pyridoxamine + H2O + Oxygen <=> Pyridoxal + Ammonia + Hydrogen peroxide (R01710, EC 1.4.3.5). Catalysed by pyridoxamine 5'-phosphate oxidase: BBC0122_006980.
* Pyridoxamine => Pyridoxamine phosphate. ATP + Pyridoxamine <=> ADP + Pyridoxamine phosphate (R02493, EC 2.7.1.35). Catalysed by pyridoxine kinase: BBC0122_023830.
